Biotin biosynthesis in Pseudoxanthomonas spadix BD-a59

Class: Cofactor biosynthesis. Proteins placed by automatic annotation (unreviewed entries).

Member: malonyl-[acyl-carrier protein] O-methyltransferase (EC 2.1.1.197). Genes: bioC (DSC_01080, G7UTG8)
  malonyl-[ACP] + S-adenosyl-L-methionine = malonyl-[ACP] methyl ester + S-adenosyl-L-homocysteine [RHEA:17105]
Member: 8-amino-7-oxononanoate synthase (EC 2.3.1.47). Genes: bioF (DSC_01085, G7UTG9)
  6-carboxyhexanoyl-[ACP] + L-alanine + H(+) = (8S)-8-amino-7-oxononanoate + holo-[ACP] + CO2 [RHEA:42288]
